Predicted complex CEP128-INKA2
Organism: Homo sapiens
Complex Portal accession: CPX-14573

Components:
- CEP128 (Centrosomal protein 128, UniProt Q6ZU80)
- INKA2 (PAK4-inhibitor INKA2, UniProt Q9NTI7)

hu.MAP: huMAP3_04867.1
Evidence: machine learning method evidence used in automatic assertion (ECO:0008004)